A KEGG organism pathway
Organism: Kosmotoga pacifica (Prokaryotes > Bacteria > Thermotogota > Kosmotoga)
Projected from a reference pathway through KEGG orthologs, so not all of it need apply to this organism.

[Reaction sequence 1 (genes listed for only part of it)]
(1) D-Glucose 1-phosphate => UDP-glucose. UTP + D-Glucose 1-phosphate <=> Diphosphate + UDP-glucose (R00289, EC 2.7.7.9). Catalysed by UTP---glucose-1-phosphate uridylyltransferase: IX53_04905.
(2) UDP-glucose => Amylose. Reaction R00292. No gene is listed for this step.
(3) From the substrate of step 1: D-Glucose 1-phosphate => ADP-glucose. ATP + D-Glucose 1-phosphate <=> Diphosphate + ADP-glucose (R00948, EC 2.7.7.27). Catalysed by glucose-1-phosphate adenylyltransferase: IX53_05160, IX53_05165.
(4) ADP-glucose => Amylose. ADP-glucose + Amylose <=> ADP + Amylose (R02421, EC 2.4.1.21). Catalysed by starch synthase: IX53_08640.
(5) Amylose <=> Starch (R02110, EC 2.4.1.18). Catalysed by 1,4-alpha-glucan branching enzyme: IX53_07120.

[Reaction sequence 2]
(1) Starch => D-Glucose 1-phosphate. Starch + Orthophosphate <=> Amylose + D-Glucose 1-phosphate (R02111, EC 2.4.1.1). Catalysed by glycogen phosphorylase: IX53_09605; pullulanase: IX53_02800.
(2) D-Glucose 1-phosphate <=> D-Glucose 6-phosphate (R08639, EC 5.4.2.2). Catalysed by phosphoglucomutase: IX53_08660.

[Further reactions]
- D-Glucose => D-Glucose 6-phosphate. ATP + D-Glucose <=> ADP + D-Glucose 6-phosphate (R00299, EC 2.7.1.2). Catalysed by glucokinase: IX53_08895.
- D-Glucose + ADP-glucose => alpha,alpha-Trehalose. ADP-glucose + D-Glucose <=> alpha,alpha-Trehalose + ADP (R08946, EC 2.4.1.245). Catalysed by trehalose synthase: IX53_10025.
- D-Glucose + UDP-glucose => alpha,alpha-Trehalose. UDP-glucose + D-Glucose <=> alpha,alpha-Trehalose + UDP (R11306, EC 2.4.1.245). Catalysed by trehalose synthase: IX53_10025.
- D-Glucose 6-phosphate <=> D-Fructose 6-phosphate (R00771, EC 5.3.1.9). Catalysed by glucose-6-phosphate isomerase: IX53_02675.
- Cellobiose => D-Glucose. Cellobiose + H2O <=> 2 D-Glucose (R00306, EC 3.2.1.21). Catalysed by beta-glucosidase: IX53_03660.
- Cellobiose => D-Glucose 1-phosphate + D-Glucose. Cellobiose + Orthophosphate <=> D-Glucose 1-phosphate + D-Glucose (R00952, EC 2.4.1.20). Catalysed by cellobiose phosphorylase: IX53_08155.
- Cellulose => Cellodextrin. Cellulose + H2O <=> Cellulose + Cellodextrin (R11307, EC 3.2.1.4). Catalysed by endoglucanase: IX53_01755.
- Cellodextrin => Cellobiose + D-Glucose. Cellodextrin + (n-2) H2O <=> (n-2) D-Glucose + Cellobiose (R02887, EC 3.2.1.21). Catalysed by beta-glucosidase: IX53_03660.
- Cellodextrin <=> Cellobiose (R11308, EC 3.2.1.4). Catalysed by endoglucanase: IX53_01755.
- Starch <=> Dextrin + Maltose (R02112, EC 3.2.1.1, 3.2.1.133). Catalysed by alpha-amylase: IX53_02300, IX53_03695; cyclomaltodextrinase / maltogenic alpha-amylase / neopullulanase: IX53_02715, IX53_04940.
- Maltose => D-Glucose. Maltose + H2O <=> 2 D-Glucose (R00028, EC 3.2.1.20). Catalysed by alpha-glucosidase: IX53_04960, IX53_06945.
- Cyclomaltodextrin => Maltodextrin. Cyclomaltodextrin + H2O <=> Maltodextrin (R03122, EC 3.2.1.54). Catalysed by cyclomaltodextrinase / maltogenic alpha-amylase / neopullulanase: IX53_02715, IX53_04940.
- Maltodextrin => Maltose. Maltodextrin + H2O <=> Maltose (R11262, EC 3.2.1.1, 3.2.1.133). Catalysed by alpha-amylase: IX53_02300, IX53_03695; cyclomaltodextrinase / maltogenic alpha-amylase / neopullulanase: IX53_02715, IX53_04940.
- UDP-glucose => Sucrose 6'-phosphate. UDP-glucose + D-Fructose 6-phosphate <=> UDP + Sucrose 6'-phosphate (R00766, EC 2.4.1.14). Catalysed by sucrose-phosphate synthase: IX53_06510.
- Sucrose => D-Glucose + D-Fructose. Sucrose + H2O <=> D-Fructose + D-Glucose (R00801, EC 3.2.1.20). Catalysed by alpha-glucosidase: IX53_04960, IX53_06945.
- D-Fructose => D-Fructose 6-phosphate. ATP + D-Fructose <=> ADP + D-Fructose 6-phosphate (R00760, EC 2.7.1.4). Catalysed by fructokinase: IX53_03540, IX53_09170.
- Dextran <=> Isomaltose (R11309, EC 3.2.1.11). Catalysed by dextranase: IX53_07955.
- beta-D-Glucoside => D-Glucose. beta-D-Glucoside + H2O <=> D-Glucose + ROH (R03527, EC 3.2.1.21). Catalysed by beta-glucosidase: IX53_03660.

The pathway described above: Starch and sucrose metabolism - Kosmotoga pacifica
KEGG pathway kpf00500
Class: Metabolism > Carbohydrate metabolism

[Modules complete in this genome]
- Glycogen biosynthesis, glucose-1P => glycogen/starch (M00854)
